TCA cycle in Chitinolyticbacter meiyuanensis SYBC-H1

Genome GCF_008033135.1 (Betaproteobacteria); 14 of 16 orthologous groups present.

- GltA, Citrate synthase (COG0372; EC 2.3.3.16): FLM21_RS10410 (WP_148715505.1, 426 aa), FLM21_RS17145 (WP_222846720.1, 342 aa)
  oxaloacetate + acetyl-CoA + H2O = citrate + CoA + H(+)
- AcnA, Aconitase A (COG1048; EC 4.2.1.3): FLM21_RS10820 (WP_148715579.1, 937 aa)
  citrate = D-threo-isocitrate
- AcnB, Aconitase B (COG1049; EC 4.2.1.3): FLM21_RS10880 (WP_148715590.1, 861 aa)
  citrate = D-threo-isocitrate
- Icd, Isocitrate dehydrogenase (COG0538; EC 1.1.1.42): FLM21_RS05410 (WP_148714583.1, 407 aa)
  D-threo-isocitrate + NADP(+) = 2-oxoglutarate + CO2 + NADPH
- LeuB, Isocitrate dehydrogenase (COG0473; EC 1.1.1.42): FLM21_RS12700 (WP_148715916.1, 354 aa)
  D-threo-isocitrate + NADP(+) = 2-oxoglutarate + CO2 + NADPH
- SucA, 2-oxoglutarate dehydrogenase complex, dehydrogenase (E1) component (COG0567; EC 1.2.4.2): FLM21_RS10415 (WP_148715506.1, 939 aa)
  N(6)-[(R)-lipoyl]-L-lysyl-[protein] + 2-oxoglutarate + H(+) = N(6)-[(R)-S(8)-succinyldihydrolipoyl]-L-lysyl-[protein] + CO2
- SucD, Succinyl-CoA synthetase, alpha subunit (COG0074; EC 6.2.1.5): FLM21_RS10435 (WP_148715510.1, 295 aa)
  succinate + ATP + CoA = succinyl-CoA + ADP + phosphate
- SucC, Succinyl-CoA synthetase, beta subunit (COG0045; EC 6.2.1.5): FLM21_RS10430 (WP_148715509.1, 389 aa)
  succinate + ATP + CoA = succinyl-CoA + ADP + phosphate
- SdhA, Succinate dehydrogenase, flavoprotein subunit (COG1053; EC 1.3.5.1): FLM21_RS10395 (WP_148715502.1, 590 aa), FLM21_RS13615 (WP_148716086.1, 576 aa), FLM21_RS13705 (WP_148716103.1, 539 aa)
  a quinone + succinate = fumarate + a quinol
- SdhB/FrdB, Succinate dehydrogenase, Fe-S protein subunit (COG0479; EC 1.3.5.1): FLM21_RS10400 (WP_148715503.1, 236 aa)
  a quinone + succinate = fumarate + a quinol
- TtdA, Fumarate hydratase class I, N-terminal domain (COG1951; EC 4.2.1.2): FLM21_RS12825 (WP_148715940.1, 506 aa)
  (S)-malate = fumarate + H2O
- FumA, Fumarate hydratase class I, C-terminal domain (COG1838; EC 4.2.1.2): FLM21_RS12825 (WP_148715940.1, 506 aa)
  (S)-malate = fumarate + H2O
- FumC, Fumarase hydratase, class II (COG0114; EC 4.2.1.2): FLM21_RS12175 (WP_148715819.1, 465 aa)
  (S)-malate = fumarate + H2O
- Mdh, Malate dehydrogenase (COG0039; EC 1.1.1.37): FLM21_RS10375 (WP_148715498.1, 325 aa)
  (S)-malate + NAD(+) = oxaloacetate + NADH + H(+)
Not found in this genome: IcdM (COG2838), AllD (COG2055)
